Organism: Phnomibacter ginsenosidimutans SB-02, genome GCF_009740285.1 (Bacteroidota); 11 of 16 orthologous groups of one pathway present.

- GltA, Citrate synthase (COG0372; EC 2.3.3.16): GLV81_RS07925 (WP_281350826.1, 291 aa), GLV81_RS21180 (WP_281350810.1, 173 aa)
- AcnA, Aconitase A (COG1048; EC 4.2.1.3): GLV81_RS06070 (WP_157477734.1, 754 aa)
- Icd, Isocitrate dehydrogenase (COG0538; EC 1.1.1.42): GLV81_RS05735 (WP_157477628.1, 410 aa)
- LeuB, Isocitrate dehydrogenase (COG0473; EC 1.1.1.42): GLV81_RS02060 (WP_157476407.1, 357 aa), GLV81_RS11955 (WP_157479071.1, 371 aa), GLV81_RS15290 (WP_157479648.1, 483 aa)
- SucA, 2-oxoglutarate dehydrogenase complex, dehydrogenase (E1) component (COG0567; EC 1.2.4.2): GLV81_RS04455 (WP_157477230.1, 911 aa)
- SucD, Succinyl-CoA synthetase, alpha subunit (COG0074; EC 6.2.1.5): GLV81_RS09395 (WP_157478640.1, 290 aa)
- SucC, Succinyl-CoA synthetase, beta subunit (COG0045; EC 6.2.1.5): GLV81_RS08555 (WP_157478496.1, 403 aa)
- SdhA, Succinate dehydrogenase, flavoprotein subunit (COG1053; EC 1.3.5.1): GLV81_RS11405 (WP_157478975.1, 657 aa)
- SdhB/FrdB, Succinate dehydrogenase, Fe-S protein subunit (COG0479; EC 1.3.5.1): GLV81_RS11395 (WP_157478973.1, 253 aa)
- FumC, Fumarase hydratase, class II (COG0114; EC 4.2.1.2): GLV81_RS13210 (WP_157479282.1, 466 aa)
- Mdh, Malate dehydrogenase (COG0039; EC 1.1.1.37): GLV81_RS14175 (WP_157479450.1, 309 aa)
Not found in this genome: AcnB (COG1049), IcdM (COG2838), TtdA (COG1951), FumA (COG1838), AllD (COG2055)

Pathway or system: TCA cycle.
